# Arachis hypogaea (part 3 of 7)

GH81 (73): HN873_050032 (fragment) [XLT57428.1]; HN873_050022 [XLT57418.1]; HN51_067973 (fragment) [XLS91965.1]; HN873_033990 [XLT77716.1]; HN873_014284 [XLT92609.1]; HN873_050033 [XLT57429.1]; HN873_050030 [XLT57426.1]; HN873_049868 [XLT57264.1]; HN51_067979 (fragment) [XLS91971.1]; HN51_006450 [XLS56695.1]; HN51_067972 (fragment) [XLS91964.1]; HN51_067983 [XLS91975.1]; HN51_006452 (fragment) [XLS56697.1]; HN873_050028 [XLT57424.1]; HN51_067822 [XLS91814.1]; HN51_006446 [XLS56691.1]; HN51_006305 [XLS56550.1]; HN873_005776 (fragment) [XLT84023.1]; HN51_006453 [XLS56698.1]; HN873_014274 [XLT92599.1]; HN51_006455 (fragment) [XLS56700.1]; HN873_050027 (fragment) [XLT57423.1]; HN51_067985 [XLS91977.1]; HN873_014285 (fragment) [XLT92610.1]; HN873_050024 [XLT57420.1]; HN51_067974 (fragment) [XLS91966.1]; HN873_050034 [XLT57430.1]; HN51_006454 [XLS56699.1]; HN51_006449 (fragment) [XLS56694.1]; HN51_067980 [XLS91972.1]; HN873_014282 (fragment) [XLT92607.1]; HN51_060322 [XLT14632.1]; HN51_067970 [XLS91962.1]; HN51_033067 [XLS76202.1]; HN873_014278 (fragment) [XLT92603.1]; HN873_014277 (fragment) [XLT92602.1]; HN873_050023 (fragment) [XLT57419.1]; HN51_006456 [XLS56701.1]; HN873_014283 [XLT92608.1]; HN51_067982 [XLS91974.1]; HN873_072575 [XLT41283.1]; HN51_067971 [XLS91963.1]; HN51_067977 [XLS91969.1]; HN51_067975 [XLS91967.1]; HN873_014287 [XLT92612.1]; HN873_014116 [XLT92441.1]; HN873_050036 [XLT57432.1]; HN51_060319 [XLT14629.1]; HN51_067976 (fragment) [XLS91968.1]; HN873_072571 [XLT41279.1]; HN873_014280 [XLT92605.1]; HN873_014275 (fragment) [XLT92600.1]; HN51_060321 [XLT14631.1]; HN873_033989 [XLT77715.1]; HN873_050035 (fragment) [XLT57431.1]; HN873_050025 (fragment) [XLT57421.1]; HN51_006457 [XLS56702.1]; HN873_050026 (fragment) [XLT57422.1]; HN51_067981 [XLS91973.1]; HN51_006444 [XLS56689.1]; HN873_014276 [XLT92601.1]; HN873_033991 [XLT77717.1]; HN51_006447 (fragment) [XLS56692.1]; HN873_050037 [XLT57433.1]; HN873_050029 (fragment) [XLT57425.1]; HN51_006448 (fragment) [XLS56693.1]; HN51_067984 (fragment) [XLS91976.1]; HN51_006445 (fragment) [XLS56690.1]; HN873_014286 [XLT92611.1]; HN51_033069 [XLS76204.1]; HN51_033068 [XLS76203.1]; HN873_072574 [XLT41282.1]; HN873_014279 (fragment) [XLT92604.1]
GH85 (9): HN873_003987 (fragment) [XLT82234.1]; HN51_024215 [XLS64241.1]; HN873_032261 [XLT75987.1]; HN51_049888 [XLT00537.1]; HN873_058618 [XLT27326.1]; HN51_058633 [XLT12943.1]; HN873_070839 [XLT39547.1]; HN51_031200 [XLS74335.1]; HN873_021566 [XLT65127.1]
GH89 (11): HN51_020164 [XLS69141.1]; HN873_026981 [XLT70542.1]; HN873_011253 (fragment) [XLT89578.1]; HN873_064482 [XLT33190.1]; HN873_046752 (fragment) [XLT54148.1]; HN51_064752 (fragment) [XLS88744.1]; HN873_046751 (fragment) [XLT54147.1]; HN51_064753 (fragment) [XLS88745.1]; HN51_045309 [XLT06560.1]; HN51_064754 (fragment) [XLS88746.1]; HN873_011254 (fragment) [XLT89579.1]
GH95 (10): HN873_069045 [XLT37753.1]; HN51_056845 [XLT11052.1]; HN873_030406 [XLT73980.1]; HN873_069044 [XLT37752.1]; HN51_056846 [XLT11053.1]; HN51_029334 [XLS72469.1]; HN873_030405 [XLT73979.1]; HN51_056847 [XLT11054.1]; HN51_029333 [XLS72468.1]; HN873_069043 [XLT37751.1]
GH100 (38): HN873_044753 [XLT52149.1]; HN51_002521 [XLS45656.1]; HN873_017165 [XLT95503.1]; HN873_062090 (fragment) [XLT30798.1]; HN873_037494 [XLT44890.1]; HN873_031016 [XLT74590.1]; HN51_062132 (fragment) [XLS77907.1]; HN51_063928 [XLS79703.1]; HN873_009412 (fragment) [XLT87659.1]; HN51_018002 [XLS66979.1]; HN51_019293 (fragment) [XLS68270.1]; HN873_054655 [XLT23363.1]; HN51_012945 (fragment) [XLS52268.1]; HN873_062089 (fragment) [XLT30797.1]; HN51_051695 [XLT02344.1]; HN873_062091 (fragment) [XLT30799.1]; HN51_043054 (fragment) [XLT04305.1]; HN873_028886 [XLT72460.1]; HN51_014755 [XLS60527.1]; HN873_060229 [XLT28937.1]; HN873_024805 [XLT68366.1]; HN873_002597 [XLT80844.1]; HN51_029940 [XLS73075.1]; HN873_051886 [XLT59282.1]; HN873_026103 (fragment) [XLT69664.1]; HN51_056188 [XLT10395.1]; HN51_037004 [XLS86838.1]; HN873_069954 (fragment) [XLT38662.1]; HN873_066798 [XLT35506.1]; HN873_025642 (fragment) [XLT69203.1]; HN51_009317 [XLS59562.1]; HN51_054622 [XLT08829.1]; HN51_019294 (fragment) [XLS68271.1]; HN51_039499 [XLS96764.1]; HN51_027852 [XLS70987.1]; HN873_026102 (fragment) [XLT69663.1]; HN873_068382 [XLT37090.1]; HN51_070018 [XLS94010.1]
GH116 (18): HN873_058925 (fragment) [XLT27633.1]; HN873_029866 (fragment) [XLT73440.1]; HN873_064981 [XLT33689.1]; HN51_045795 (fragment) [XLT07046.1]; HN873_052912 (fragment) [XLT60308.1]; HN51_045770 [XLT07021.1]; HN51_055713 (fragment) [XLT09920.1]; HN51_071077 (fragment) [XLS95069.1]; HN873_065003 (fragment) [XLT33711.1]; HN51_028797 (fragment) [XLS71932.1]; HN873_027324 [XLT70885.1]; HN873_067900 (fragment) [XLT36608.1]; HN873_065005 (fragment) [XLT33713.1]; HN51_040833 (fragment) [XLS98098.1]; HN51_050183 (fragment) [XLT00832.1]; HN873_064989 (fragment) [XLT33697.1]; HN51_020503 [XLS69480.1]; HN873_056016 (fragment) [XLT24724.1]
GH123 (4): HN51_052163 [XLT02812.1]; HN51_017740 [XLS66717.1]; HN873_024540 [XLT68101.1]; HN873_060687 [XLT29395.1]
GH146 (8): HN51_034183 [XLS84017.1]; HN51_042780 [XLT04031.1]; HN873_061815 [XLT30523.1]; HN51_019011 [XLS67988.1]; HN873_006550 [XLT84797.1]; HN873_041884 [XLT49280.1]; HN51_010155 [XLS49478.1]; HN873_025821 [XLT69382.1]
GH152 (93): HN51_034047 [XLS83881.1]; HN51_038643 [XLS95908.1]; HN873_012816 [XLT91141.1]; HN51_007800 [XLS58045.1]; HN51_066055 [XLS90047.1]; HN873_048398 [XLT55794.1]; HN51_042476 [XLS99741.1]; HN51_030721 [XLS73856.1]; HN873_003439 [XLT81686.1]; HN873_064621 [XLT33329.1]; HN873_031785 [XLT75511.1]; HN51_037368 [XLS87202.1]; HN873_034557 [XLT41953.1]; HN873_000814 [XLT79061.1]; HN51_004819 [XLS55064.1]; HN873_063007 [XLT31715.1]; HN51_004300 [XLS54545.1]; HN51_013896 [XLS53219.1]; HN51_060988 [XLS76763.1]; HN873_018460 [XLT61936.1]; HN873_060537 [XLT29245.1]; HN873_059400 [XLT28108.1]; HN873_038206 [XLT45602.1]; HN873_009104 [XLT87351.1]; HN51_060987 [XLS76762.1]; HN51_058097 [XLT12407.1]; HN51_034499 [XLS84333.1]; HN873_003614 [XLT81861.1]; HN51_005100 [XLS55345.1]; HN873_015623 [XLT93961.1]; HN873_048089 [XLT55485.1]; HN873_006792 [XLT85039.1]; HN51_012655 [XLS51978.1]; HN873_010399 [XLT88646.1]; HN873_015622 [XLT93960.1]; HN51_066388 [XLS90380.1]; HN51_010396 [XLS49719.1]; HN51_015613 [XLS61385.1]; HN873_033659 [XLT77385.1]; HN51_010397 [XLS49720.1]; HN873_009854 [XLT88101.1]; HN51_017871 [XLS66848.1]; HN51_020834 [XLS46476.1]; HN873_012517 [XLT90842.1]; HN51_013371 [XLS52694.1]; HN51_049854 [XLT00503.1]; HN873_000813 [XLT79060.1]; HN51_042477 [XLS99742.1]; HN873_024672 [XLT68233.1]; HN873_018461 [XLT61937.1]; HN51_036720 [XLS86554.1]; HN873_053762 [XLT22470.1]; HN51_059956 [XLT14266.1]; HN51_024777 [XLS64803.1]; HN51_068854 [XLS92846.1]; HN873_006461 [XLT84708.1]; HN873_006791 [XLT85038.1]; HN51_068855 [XLS92847.1]; HN51_052176 [XLT02825.1]; HN51_010067 [XLS49390.1]; HN51_020261 [XLS69238.1]; HN51_037905 [XLS87739.1]; HN51_000790 [XLS43925.1]; HN873_027078 [XLT70639.1]; HN51_050640 [XLT01289.1]; HN873_044472 [XLT51868.1]; HN873_057684 [XLT26392.1]; HN51_000791 [XLS43926.1]; HN51_043936 [XLT05187.1]; HN873_050710 [XLT58106.1]; HN51_032735 [XLS75870.1]; HN873_070275 [XLT38983.1]; HN873_042210 [XLT49606.1]; HN873_045120 [XLT52516.1]; HN51_059238 [XLT13548.1]; HN873_053763 [XLT22471.1]; HN51_015612 [XLS61384.1]; HN873_050711 [XLT58107.1]; HN51_034500 [XLS84334.1]; HN51_021000 [XLS46642.1]; HN873_071458 (fragment) [XLT40166.1]; HN873_011989 [XLT90314.1]; HN51_038644 [XLS95909.1]; HN873_058583 [XLT27291.1]; HN873_034558 [XLT41954.1]; HN873_045680 [XLT53076.1]; HN873_022257 [XLT65818.1]; HN51_007801 [XLS58046.1]; HN51_052001 [XLT02650.1]; HN873_060700 [XLT29408.1]; HN873_042209 [XLT49605.1]; HN873_041748 [XLT49144.1]; HN51_046233 [XLS80402.1]
GH152+GH18 (4): HN51_053435 [XLT07642.1]; HN873_065594 [XLT34302.1]; HN873_027871 [XLT71445.1]; HN51_026878 [XLS70013.1]
GH188 (4): HN51_001399 [XLS44534.1]; HN873_035902 [XLT43298.1]; HN51_062333 [XLS78108.1]; HN873_001426 [XLT79673.1]
GHnc (7): HN873_063842 [XLT32550.1]; HN51_044748 [XLT05999.1]; HN51_025651 [XLS65677.1]; HN51_014467 [XLS60239.1]; HN873_023584 [XLT67145.1]; HN51_039842 [XLS97107.1]; HN873_055014 [XLT23722.1]
GHnc+CBM43 (8): HN51_006664 [XLS56909.1]; HN51_001119 (fragment) [XLS44254.1]; HN873_050249 [XLT57645.1]; HN51_062121 (fragment) [XLS77896.1]; HN873_001146 (fragment) [XLT79393.1]; HN51_068387 [XLS92379.1]; HN873_014475 [XLT92813.1]; HN873_035622 (fragment) [XLT43018.1]
GT1 (868): HN873_070224 [XLT38932.1]; HN873_049654 (fragment) [XLT57050.1]; HN51_009153 [XLS59398.1]; HN873_035538 [XLT42934.1]; HN51_036241 [XLS86075.1]; HN873_003909 [XLT82156.1]; HN873_015170 (fragment) [XLT93508.1]; HN51_021114 [XLS46756.1]; HN51_024948 (fragment) [XLS64974.1]; HN51_046612 (fragment) [XLS80781.1]; HN873_058960 [XLT27668.1]; HN873_020763 (fragment) [XLT64324.1]; HN873_057694 (fragment) [XLT26402.1]; HN51_009617 [XLS59862.1]; HN873_013704 [XLT92029.1]; HN873_072388 [XLT41096.1]; HN873_058759 [XLT27467.1]; HN873_019914 [XLT63390.1]; HN51_035360 [XLS85194.1]; HN51_046616 [XLS80785.1]; HN873_035555 (fragment) [XLT42951.1]; HN51_009902 (fragment) [XLS49225.1]; HN873_008343 (fragment) [XLT86590.1]; HN873_003609 [XLT81856.1]; HN51_046314 [XLS80483.1]; HN873_061806 [XLT30514.1]; HN51_061759 (fragment) [XLS77534.1]; HN51_006126 (fragment) [XLS56371.1]; HN51_021001 [XLS46643.1]; HN51_019691 (fragment) [XLS68668.1]; HN873_057223 [XLT25931.1]; HN51_069776 [XLS93768.1]; HN873_019699 [XLT63175.1]; HN873_072375 (fragment) [XLT41083.1]; HN873_033819 [XLT77545.1]; HN873_000194 (fragment) [XLT78441.1]; HN51_048525 [XLS82694.1]; HN873_041584 (fragment) [XLT48980.1]; HN51_034153 [XLS83987.1]; HN51_001048 [XLS44183.1]; HN51_020360 [XLS69337.1]; HN51_031023 (fragment) [XLS74158.1]; HN873_035554 [XLT42950.1]; HN873_017467 [XLT95805.1]; HN51_006296 [XLS56541.1]; HN51_067805 [XLS91797.1]; HN873_049651 [XLT57047.1]; HN51_049674 [XLT00323.1]; HN873_071304 (fragment) [XLT40012.1]; HN873_062750 (fragment) [XLT31458.1]; HN873_014098 [XLT92423.1]; HN873_043286 (fragment) [XLT50682.1]; HN873_038297 [XLT45693.1]; HN873_026512 (fragment) [XLT70073.1]; HN873_019563 [XLT63039.1]; HN51_020363 (fragment) [XLS69340.1]; HN51_024029 [XLS64055.1]; HN873_003733 [XLT81980.1]; HN51_022709 [XLS48351.1]; HN873_035553 [XLT42949.1]; HN51_067397 (fragment) [XLS91389.1]; HN873_070264 [XLT38972.1]; HN51_068575 [XLS92567.1]; HN51_006283 [XLS56528.1]; HN51_005073 (fragment) [XLS55318.1]; HN51_019701 [XLS68678.1]; HN51_021054 [XLS46696.1]; HN51_034174 [XLS84008.1]; HN873_060285 [XLT28993.1]; HN873_001528 (fragment) [XLT79775.1]; HN51_021274 [XLS46916.1]; HN873_053647 [XLT61043.1]; HN51_067520 [XLS91512.1]; HN873_070137 [XLT38845.1]; HN873_046979 (fragment) [XLT54375.1]; HN51_028855 (fragment) [XLS71990.1]; HN873_033821 [XLT77547.1]; HN873_007733 (fragment) [XLT85980.1]; HN51_032897 [XLS76032.1]; HN873_042707 (fragment) [XLT50103.1]; HN873_003891 [XLT82138.1]; HN51_054255 [XLT08462.1]; HN51_046188 [XLS80357.1]; HN873_031775 [XLT75501.1]; HN873_023936 [XLT67497.1]; HN873_043987 [XLT51383.1]; HN873_035333 (fragment) [XLT42729.1]; HN873_058760 (fragment) [XLT27468.1]; HN873_014019 [XLT92344.1]; HN873_072387 [XLT41095.1]; HN51_057888 [XLT12198.1]; HN873_005652 [XLT83899.1]; HN51_006034 [XLS56279.1]; HN51_006830 (fragment) [XLS57075.1]; HN873_013821 (fragment) [XLT92146.1]; HN873_021720 [XLT65281.1]; HN873_072385 [XLT41093.1]; HN51_054073 (fragment) [XLT08280.1]; HN51_049673 [XLT00322.1]; HN51_032625 [XLS75760.1]; HN873_037261 [XLT44657.1]; HN873_014105 [XLT92430.1]; HN51_030960 [XLS74095.1]; HN51_006713 [XLS56958.1]; HN873_049857 [XLT57253.1]; HN873_032082 (fragment) [XLT75808.1]; HN873_040498 [XLT47894.1]; HN51_046597 [XLS80766.1]; HN51_002185 (fragment) [XLS45320.1]; HN873_067943 [XLT36651.1]; HN51_058968 [XLT13278.1]; HN873_019381 [XLT62857.1]; HN873_051795 [XLT59191.1]; HN873_020345 [XLT63821.1]; HN51_039835 [XLS97100.1]; HN873_027186 [XLT70747.1]; HN873_041581 [XLT48977.1]; HN51_010135 (fragment) [XLS49458.1]; HN51_058501 [XLT12811.1]; HN873_046244 [XLT53640.1]; HN51_061975 [XLS77750.1]; HN873_015700 [XLT94038.1]; HN51_021275 [XLS46917.1]; HN873_033800 (fragment) [XLT77526.1]; HN51_022158 (fragment) [XLS47800.1]; HN51_033678 [XLS83512.1]; HN873_027184 (fragment) [XLT70745.1]; HN873_072366 [XLT41074.1]; HN873_072294 [XLT41002.1]; HN51_068441 [XLS92433.1]; HN51_058041 [XLT12351.1]; HN873_067721 (fragment) [XLT36429.1]; HN873_057225 [XLT25933.1]; HN51_011316 (fragment) [XLS50639.1]; HN51_061960 [XLS77735.1]; HN873_065284 [XLT33992.1]; HN51_052767 (fragment) [XLT03416.1]; HN51_011718 [XLS51041.1]; HN873_027182 [XLT70743.1]; HN51_066370 (fragment) [XLS90362.1]; HN51_029823 [XLS72958.1]; HN873_053588 [XLT60984.1]; HN873_049540 [XLT56936.1]; HN51_035557 (fragment) [XLS85391.1]; HN873_008139 [XLT86386.1]; HN873_045144 [XLT52540.1]; HN51_061978 [XLS77753.1]; HN51_024366 (fragment) [XLS64392.1]; HN51_041685 [XLS98950.1]; HN51_036426 (fragment) [XLS86260.1]
GT1 (868): HN873_006295 (fragment) [XLT84542.1]; HN873_049650 [XLT57046.1]; HN873_072274 [XLT40982.1]; HN873_033552 [XLT77278.1]; HN873_032588 (fragment) [XLT76314.1]; HN51_060047 [XLT14357.1]; HN51_024951 [XLS64977.1]; HN51_067794 [XLS91786.1]; HN873_043339 [XLT50735.1]; HN873_040494 [XLT47890.1]; HN873_022329 [XLT65890.1]; HN51_011469 [XLS50792.1]; HN51_055533 (fragment) [XLT09740.1]; HN51_021115 [XLS46757.1]; HN873_059311 [XLT28019.1]; HN873_035332 (fragment) [XLT42728.1]; HN51_050553 [XLT01202.1]; HN51_023489 (fragment) [XLS63515.1]; HN873_038596 [XLT45992.1]; HN873_033807 [XLT77533.1]; HN51_022979 (fragment) [XLS48621.1]; HN873_062782 [XLT31490.1]; HN51_009896 [XLS49219.1]; HN51_041592 [XLS98857.1]; HN51_067812 [XLS91804.1]; HN873_070223 [XLT38931.1]; HN873_031690 [XLT75416.1]; HN873_049849 [XLT57245.1]; HN873_017407 [XLT95745.1]; HN51_006132 [XLS56377.1]; HN873_052627 (fragment) [XLT60023.1]; HN51_030628 [XLS73763.1]; HN873_041583 (fragment) [XLT48979.1]; HN51_071744 [XLS95736.1]; HN873_069035 [XLT37743.1]; HN873_044890 [XLT52286.1]; HN51_032881 (fragment) [XLS76016.1]; HN51_000186 (fragment) [XLS43321.1]; HN51_058502 [XLT12812.1]; HN51_006028 [XLS56273.1]; HN51_067642 [XLS91634.1]; HN873_019904 [XLT63380.1]; HN873_022164 [XLT65725.1]; HN51_019696 [XLS68673.1]; HN51_000182 (fragment) [XLS43317.1]; HN873_033799 (fragment) [XLT77525.1]; HN873_033836 [XLT77562.1]; HN51_067524 [XLS91516.1]; HN51_032890 [XLS76025.1]; HN873_007055 (fragment) [XLT85302.1]; HN51_022438 [XLS48080.1]; HN873_056797 [XLT25505.1]; HN51_032886 [XLS76021.1]; HN51_043682 (fragment) [XLT04933.1]; HN51_046586 [XLS80755.1]; HN873_014096 [XLT92421.1]; HN873_049848 [XLT57244.1]; HN51_057953 [XLT12263.1]; HN873_070225 (fragment) [XLT38933.1]; HN51_001327 [XLS44462.1]; HN873_057781 (fragment) [XLT26489.1]; HN873_005237 (fragment) [XLT83484.1]; HN51_041593 [XLS98858.1]; HN873_041873 [XLT49269.1]; HN873_033806 [XLT77532.1]; HN51_006127 (fragment) [XLS56372.1]; HN51_049120 [XLS99768.1]; HN873_046245 (fragment) [XLT53641.1]; HN873_006529 (fragment) [XLT84776.1]; HN51_023248 (fragment) [XLS48890.1]; HN51_061285 [XLS77060.1]; HN51_038450 [XLS88284.1]; HN51_006297 [XLS56542.1]; HN873_072404 [XLT41112.1]; HN873_000198 (fragment) [XLT78445.1]; HN51_024880 [XLS64906.1]; HN873_022165 [XLT65726.1]; HN51_000481 [XLS43616.1]; HN873_038595 [XLT45991.1]; HN51_060129 (fragment) [XLT14439.1]; HN873_062771 [XLT31479.1]; HN873_017582 [XLT95920.1]; HN873_029895 [XLT73469.1]; HN51_058972 [XLT13282.1]; HN51_050027 [XLT00676.1]; HN51_019702 (fragment) [XLS68679.1]; HN51_029342 [XLS72477.1]; HN873_038562 (fragment) [XLT45958.1]; HN51_046499 [XLS80668.1]; HN873_072389 [XLT41097.1]; HN51_061761 (fragment) [XLS77536.1]; HN873_072384 [XLT41092.1]; HN51_058967 [XLT13277.1]; HN873_038593 (fragment) [XLT45989.1]; HN51_006285 [XLS56530.1]; HN51_037142 [XLS86976.1]; HN873_039608 [XLT47004.1]; HN51_071745 [XLS95737.1]; HN873_003837 [XLT82084.1]; HN873_031397 [XLT75123.1]; HN51_046614 [XLS80783.1]; HN51_032820 [XLS75955.1]; HN873_049856 [XLT57252.1]; HN51_053124 [XLT07331.1]; HN51_001037 [XLS44172.1]; HN873_031347 [XLT75073.1]; HN51_060137 [XLT14447.1]; HN51_050213 [XLT00862.1]; HN51_032889 [XLS76024.1]; HN51_061979 (fragment) [XLS77754.1]; HN51_000193 (fragment) [XLS43328.1]; HN873_041370 [XLT48766.1]; HN873_038154 [XLT45550.1]; HN51_016655 [XLS62427.1]; HN873_015094 [XLT93432.1]; HN873_014103 (fragment) [XLT92428.1]; HN51_059090 (fragment) [XLT13400.1]; HN873_049847 [XLT57243.1]; HN51_068442 [XLS92434.1]; HN51_019706 (fragment) [XLS68683.1]; HN873_031733 [XLT75459.1]; HN51_024950 [XLS64976.1]; HN873_038569 [XLT45965.1]; HN873_003610 [XLT81857.1]; HN873_065345 [XLT34053.1]; HN873_001076 [XLT79323.1]; HN51_055757 [XLT09964.1]; HN873_072091 [XLT40799.1]; HN51_067638 [XLS91630.1]; HN51_070802 (fragment) [XLS94794.1]; HN51_021293 [XLS46935.1]; HN873_028538 [XLT72112.1]; HN873_013824 [XLT92149.1]; HN873_000494 [XLT78741.1]; HN873_071183 [XLT39891.1]; HN51_019000 [XLS67977.1]; HN873_028711 (fragment) [XLT72285.1]; HN51_046589 [XLS80758.1]; HN873_058761 (fragment) [XLT27469.1]; HN51_063689 [XLS79464.1]; HN873_018025 [XLT61501.1]; HN873_051646 [XLT59042.1]; HN51_067810 [XLS91802.1]; HN873_034190 (fragment) [XLT77916.1]; HN873_035551 [XLT42947.1]; HN873_070694 [XLT39402.1]; HN873_056874 [XLT25582.1]; HN51_043675 [XLT04926.1]; HN51_009895 (fragment) [XLS49218.1]; HN51_020995 (fragment) [XLS46637.1]
GT1 (868): HN51_047166 (fragment) [XLS81335.1]; HN873_003912 [XLT82159.1]; HN51_006282 [XLS56527.1]; HN51_060140 [XLT14450.1]; HN873_019938 [XLT63414.1]; HN51_052383 (fragment) [XLT03032.1]; HN51_001052 [XLS44187.1]; HN51_021284 [XLS46926.1]; HN51_046179 [XLS80348.1]; HN51_032887 [XLS76022.1]; HN51_002721 [XLS45856.1]; HN873_049541 [XLT56937.1]; HN873_037203 (fragment) [XLT44599.1]; HN873_033740 [XLT77466.1]; HN51_011085 [XLS50408.1]; HN51_032878 (fragment) [XLS76013.1]; HN51_007284 [XLS57529.1]; HN873_006289 [XLT84536.1]; HN873_062773 [XLT31481.1]; HN51_063622 (fragment) [XLS79397.1]; HN51_041672 [XLS98937.1]; HN873_043082 (fragment) [XLT50478.1]; HN873_001062 [XLT79309.1]; HN51_067643 [XLS91635.1]; HN873_072364 [XLT41072.1]; HN873_038162 [XLT45558.1]; HN51_006287 [XLS56532.1]; HN873_000197 (fragment) [XLT78444.1]; HN873_021349 [XLT64910.1]; HN873_001350 [XLT79597.1]; HN51_024881 [XLS64907.1]; HN873_014643 (fragment) [XLT92981.1]; HN873_003606 (fragment) [XLT81853.1]; HN51_021223 [XLS46865.1]; HN51_070273 [XLS94265.1]; HN51_015175 [XLS60947.1]; HN51_033884 [XLS83718.1]; HN51_010648 (fragment) [XLS49971.1]; HN873_030414 [XLT73988.1]; HN873_037192 (fragment) [XLT44588.1]; HN51_067640 (fragment) [XLS91632.1]; HN51_000190 (fragment) [XLS43325.1]; HN51_000480 [XLS43615.1]; HN51_071801 [XLS95793.1]; HN51_046313 [XLS80482.1]; HN873_063968 [XLT32676.1]; HN873_019886 [XLT63362.1]; HN873_022327 (fragment) [XLT65888.1]; HN51_046613 [XLS80782.1]; HN873_014525 [XLT92863.1]; HN873_072275 [XLT40983.1]; HN873_026516 [XLT70077.1]; HN873_010416 [XLT88663.1]; HN51_018508 [XLS67485.1]; HN51_006281 (fragment) [XLS56526.1]; HN51_013507 [XLS52830.1]; HN51_045378 [XLT06629.1]; HN873_012792 (fragment) [XLT91117.1]; HN51_006284 [XLS56529.1]; HN873_013827 [XLT92152.1]; HN873_041368 [XLT48764.1]; HN51_060119 [XLT14429.1]; HN873_007495 [XLT85742.1]; HN51_061760 (fragment) [XLS77535.1]; HN873_062751 [XLT31459.1]; HN873_033816 [XLT77542.1]; HN873_046243 [XLT53639.1]; HN51_067809 [XLS91801.1]; HN873_037264 [XLT44660.1]; HN873_040497 [XLT47893.1]; HN51_006295 [XLS56540.1]; HN51_011926 (fragment) [XLS51249.1]; HN51_031528 (fragment) [XLS74663.1]; HN51_043719 [XLT04970.1]; HN873_001072 [XLT79319.1]; HN51_049127 (fragment) [XLS99775.1]; HN51_067804 [XLS91796.1]; HN873_014099 [XLT92424.1]; HN51_046180 (fragment) [XLS80349.1]; HN51_011315 [XLS50638.1]; HN51_057935 [XLT12245.1]; HN873_055006 [XLT23714.1]; HN51_063692 [XLS79467.1]; HN873_025807 [XLT69368.1]; HN873_049536 [XLT56932.1]; HN873_014526 [XLT92864.1]; HN51_032879 (fragment) [XLS76014.1]; HN51_009559 [XLS59804.1]; HN873_038160 [XLT45556.1]; HN873_005348 [XLT83595.1]; HN51_037389 [XLS87223.1]; HN873_049408 [XLT56804.1]; HN873_007893 [XLT86140.1]; HN51_033677 [XLS83511.1]; HN51_016880 [XLS62652.1]; HN873_039701 (fragment) [XLT47097.1]; HN873_056896 [XLT25604.1]; HN51_047959 [XLS82128.1]; HN51_013914 [XLS53237.1]; HN873_033725 [XLT77451.1]; HN873_030898 [XLT74472.1]; HN873_034858 [XLT42254.1]; HN51_062261 [XLS78036.1]; HN873_066227 (fragment) [XLT34935.1]; HN873_050433 [XLT57829.1]; HN873_035330 (fragment) [XLT42726.1]; HN51_060116 [XLT14426.1]; HN873_021350 [XLT64911.1]; HN873_049405 (fragment) [XLT56801.1]; HN51_064983 (fragment) [XLS88975.1]; HN51_041695 [XLS98960.1]; HN873_014107 [XLT92432.1]; HN873_072362 [XLT41070.1]; HN51_024949 (fragment) [XLS64975.1]; HN51_020996 [XLS46638.1]; HN873_049860 [XLT57256.1]; HN873_003911 [XLT82158.1]; HN51_024365 [XLS64391.1]; HN873_021909 [XLT65470.1]; HN873_061313 [XLT30021.1]; HN51_020364 [XLS69341.1]; HN51_046187 [XLS80356.1]; HN873_017408 [XLT95746.1]; HN51_060132 (fragment) [XLT14442.1]; HN873_049537 [XLT56933.1]; HN873_014022 [XLT92347.1]; HN873_045275 [XLT52671.1]; HN51_067724 [XLS91716.1]; HN873_037259 [XLT44655.1]; HN873_020346 [XLT63822.1]; HN873_059310 [XLT28018.1]; HN873_049853 [XLT57249.1]; HN873_059313 [XLT28021.1]; HN873_054200 [XLT22908.1]; HN873_005625 (fragment) [XLT83872.1]; HN51_032804 [XLS75939.1]; HN873_027028 [XLT70589.1]; HN51_023008 [XLS48650.1]; HN51_060142 [XLT14452.1]; HN873_027183 [XLT70744.1]; HN873_049653 (fragment) [XLT57049.1]; HN51_023009 [XLS48651.1]; HN51_061283 [XLS77058.1]; HN51_030309 [XLS73444.1]; HN873_043081 [XLT50477.1]; HN873_070695 [XLT39403.1]; HN873_011808 (fragment) [XLT90133.1]; HN873_019842 [XLT63318.1]; HN51_046587 [XLS80756.1]; HN51_006124 [XLS56369.1]
GT1 (868): HN873_033797 [XLT77523.1]; HN873_057227 [XLT25935.1]; HN51_032803 [XLS75938.1]; HN51_069774 [XLS93766.1]; HN873_013823 [XLT92148.1]; HN873_030133 [XLT73707.1]; HN51_067526 [XLS91518.1]; HN51_067637 [XLS91629.1]; HN873_048380 (fragment) [XLT55776.1]; HN873_072773 (fragment) [XLT41481.1]; HN51_014039 [XLS53362.1]; HN873_049756 [XLT57152.1]; HN51_060023 [XLT14333.1]; HN873_038566 [XLT45962.1]; HN873_032027 [XLT75753.1]; HN873_014109 [XLT92434.1]; HN51_024028 [XLS64054.1]; HN873_009869 [XLT88116.1]; HN51_067799 [XLS91791.1]; HN51_016797 [XLS62569.1]; HN51_035746 [XLS85580.1]; HN873_071023 [XLT39731.1]; HN873_050897 [XLT58293.1]; HN873_037256 [XLT44652.1]; HN873_070183 [XLT38891.1]; HN51_065565 (fragment) [XLS89557.1]; HN51_067811 [XLS91803.1]; HN51_063628 (fragment) [XLS79403.1]; HN873_058392 [XLT27100.1]; HN873_049542 [XLT56938.1]; HN51_021296 [XLS46938.1]; HN51_048522 [XLS82691.1]; HN873_007730 [XLT85977.1]; HN873_062772 [XLT31480.1]; HN873_049852 [XLT57248.1]; HN873_003900 [XLT82147.1]; HN51_024551 [XLS64577.1]; HN51_058825 [XLT13135.1]; HN51_012423 [XLS51746.1]; HN51_063686 [XLS79461.1]; HN873_038296 [XLT45692.1]; HN873_033726 [XLT77452.1]; HN51_060025 [XLT14335.1]; HN873_014106 [XLT92431.1]; HN873_033810 [XLT77536.1]; HN873_020343 [XLT63819.1]; HN873_041367 [XLT48763.1]; HN51_007878 [XLS58123.1]; HN51_067641 (fragment) [XLS91633.1]; HN51_008081 [XLS58326.1]; HN873_026517 (fragment) [XLT70078.1]; HN873_070119 [XLT38827.1]; HN51_004119 (fragment) [XLS54364.1]; HN51_067521 [XLS91513.1]; HN51_029056 [XLS72191.1]; HN51_058356 [XLT12666.1]; HN873_031645 [XLT75371.1]; HN51_056837 [XLT11044.1]; HN51_067639 [XLS91631.1]; HN873_006288 (fragment) [XLT84535.1]; HN873_049543 [XLT56939.1]; HN873_038565 [XLT45961.1]; HN51_060514 (fragment) [XLT14824.1]; HN873_058391 [XLT27099.1]; HN51_032898 [XLS76033.1]; HN873_049850 [XLT57246.1]; HN873_041852 [XLT49248.1]; HN873_008869 [XLT87116.1]; HN51_030259 [XLS73394.1]; HN51_063694 [XLS79469.1]; HN51_006130 [XLS56375.1]; HN873_013920 [XLT92245.1]; HN873_072363 [XLT41071.1]; HN873_033727 [XLT77453.1]; HN51_037517 [XLS87351.1]; HN873_041372 [XLT48768.1]; HN873_033822 [XLT77548.1]; HN51_061977 [XLS77752.1]; HN873_005655 [XLT83902.1]; HN51_035517 [XLS85351.1]; HN51_017294 [XLS63066.1]; HN873_055630 [XLT24338.1]; HN51_067802 (fragment) [XLS91794.1]; HN51_001051 [XLS44186.1]; HN873_018812 [XLT62288.1]; HN873_051645 [XLT59041.1]; HN873_068522 [XLT37230.1]; HN51_053186 [XLT07393.1]; HN51_030711 [XLS73846.1]; HN873_043239 [XLT50635.1]; HN51_059849 [XLT14159.1]; HN873_049757 [XLT57153.1]; HN873_012568 (fragment) [XLT90893.1]; HN51_038453 (fragment) [XLS88287.1]; HN873_014644 [XLT92982.1]; HN51_033679 [XLS83513.1]; HN51_050444 [XLT01093.1]; HN873_007729 [XLT85976.1]; HN873_041369 [XLT48765.1]; HN873_023727 [XLT67288.1]; HN873_014095 [XLT92420.1]; HN51_023482 [XLS63508.1]; HN873_003732 [XLT81979.1]; HN873_037262 [XLT44658.1]; HN51_067801 [XLS91793.1]; HN51_027687 (fragment) [XLS70822.1]; HN51_043710 [XLT04961.1]; HN51_022594 (fragment) [XLS48236.1]; HN873_060309 (fragment) [XLT29017.1]; HN873_014092 (fragment) [XLT92417.1]; HN51_006123 [XLS56368.1]; HN51_030669 (fragment) [XLS73804.1]; HN873_051221 [XLT58617.1]; HN873_050436 [XLT57832.1]; HN51_017292 [XLS63064.1]; HN51_060135 (fragment) [XLT14445.1]; HN873_031732 [XLT75458.1]; HN873_003608 [XLT81855.1]; HN51_006291 [XLS56536.1]; HN873_049539 [XLT56935.1]; HN873_034859 [XLT42255.1]; HN873_071179 [XLT39887.1]; HN51_006036 (fragment) [XLS56281.1]; HN51_063633 (fragment) [XLS79408.1]; HN51_032899 [XLS76034.1]; HN51_002726 [XLS45861.1]; HN873_039132 (fragment) [XLT46528.1]; HN873_059009 (fragment) [XLT27717.1]; HN873_009542 [XLT87789.1]; HN51_037390 [XLS87224.1]; HN873_070542 [XLT39250.1]; HN873_053587 [XLT60983.1]; HN51_006298 [XLS56543.1]; HN51_058043 (fragment) [XLT12353.1]; HN51_028107 (fragment) [XLS71242.1]; HN51_004870 (fragment) [XLS55115.1]; HN51_061970 [XLS77745.1]; HN51_050448 [XLT01097.1]; HN51_011313 [XLS50636.1]; HN51_040459 [XLS97724.1]; HN51_032877 (fragment) [XLS76012.1]; HN873_049656 [XLT57052.1]; HN873_045145 [XLT52541.1]; HN873_002253 (fragment) [XLT80500.1]; HN51_063691 [XLS79466.1]; HN873_026506 (fragment) [XLT70067.1]; HN51_065291 (fragment) [XLS89283.1]; HN51_000479 [XLS43614.1]; HN873_009996 [XLT88243.1]; HN873_072276 [XLT40984.1]